One subsystem of EMBL GEMs Alicycliphilus denitrificans K601, a genome-scale metabolic model of Alicycliphilus denitrificans K601: 6 reactions and 5 genes.
The model file names no subsystems; reactions are grouped by the subsystem or pathway that their identifiers have in BiGG, VMH, KEGG or MetaCyc, so a group may be only a fragment of its pathway.

- H2O + NAD+ + Propanal => 2 H+ + NADH + Propionate (n-C3:0) in the cytosol. Aldehyde dehydrogenase  propanal  NAD, encoded by WP_013721734.1.
- D Galactarate => H2O + 5 Dehydro 4 deoxy D glucarate in the cytosol. Galactarate dehydratase (EC 4.2.1.42), encoded by WP_013722394.1.
- 5 Dehydro 4 deoxy D glucarate => Pyruvate + 2 Hydroxy 3 oxopropanoate in the cytosol. 5 dehydro 4 deoxyglucarate aldolase (EC 4.1.2.20), no gene assigned.
- (R)-Glycerate + NAD+ <=> H+ + NADH + 2 Hydroxy 3 oxopropanoate in the cytosol. 2 hydroxy 3 oxopropionate reductase  NAD (EC 1.1.1, 1.1.1.60), encoded by WP_013721281.1.
- D-Glucarate => H2O + 5 Dehydro 4 deoxy D glucarate in the cytosol. Glucarate dehydratase (EC 4.2.1.40), encoded by WP_013722402.1.
- H+ + L-tartrate => CO2 + (R)-Glycerate in the cytosol. Tartrate decarboxylase (EC 4.1.1.73), encoded by WP_013519909.1.

Subsystem: Carbohydrates and related molecules